Cofactor and Prosthetic Group Biosynthesis in Agrobacterium albertimagni AOL15
Subsystem of EMBL GEMs Agrobacterium albertimagni AOL15, a genome-scale metabolic model of Agrobacterium albertimagni AOL15. It holds 134 reactions and 111 genes.
The model file names no subsystems; reactions are grouped by the subsystem or pathway that their identifiers have in BiGG, VMH, KEGG or MetaCyc, so a group may be only a fragment of its pathway.

1. 4-amino-4-deoxychorismate synthase, EC 2.6.1.85
   Chorismate + L-Glutamine => 4-amino-4-deoxychorismate + L-Glutamate  (cytosol)
   Genes: WP_006726886.1

2. 4-aminobenzoate synthase, EC 4.1.3.38
   4-amino-4-deoxychorismate => 4-Aminobenzoate + H+ + Pyruvate  (cytosol)
   Genes: WP_006726886.1 or WP_083872946.1

3. Dihydropteroate synthase, EC 2.5.1.15
   4-Aminobenzoate + 6-hydroxymethyl-dihydropterin pyrophosphate => Dihydropteroate + Diphosphate  (cytosol)
   Genes: WP_085942928.1

4. Dihydrofolate synthase, EC 6.3.2.17
   ATP + Dihydropteroate + L-Glutamate => ADP + 7,8-Dihydrofolate + H+ + Phosphate  (cytosol)
   Genes: WP_040299341.1

5. Dihydrofolate reductase, EC 1.5.1.3
   7,8-Dihydrofolate + H+ + NADPH <=> NADP+ + 5,6,7,8-Tetrahydrofolate  (cytosol)
   Genes: WP_006725987.1

6. 1-deoxy-D-xylulose 5-phosphate synthase, EC 2.2.1.7
   Glyceraldehyde 3-phosphate + H+ + Pyruvate => CO2 + 1-deoxy-D-xylulose 5-phosphate  (cytosol)
   Genes: WP_006724852.1 or WP_006726724.1

7. 1-deoxy-D-xylulose reductoisomerase, EC 1.1.1.267
   1-deoxy-D-xylulose 5-phosphate + H+ + NADPH => 2-C-methyl-D-erythritol 4-phosphate + NADP+  (cytosol)
   Genes: WP_006724507.1

8. 2-C-methyl-D-erythritol 4-phosphate cytidylyltransferase, EC 2.7.7.60
   2-C-methyl-D-erythritol 4-phosphate + CTP + H+ => 4-(cytidine 5'-diphospho)-2-C-methyl-D-erythritol + Diphosphate  (cytosol)

9. 4-(cytidine 5'-diphospho)-2-C-methyl-D-erythritol kinase, EC 2.7.1.148
   4-(cytidine 5'-diphospho)-2-C-methyl-D-erythritol + ATP => 2-phospho-4-(cytidine 5'-diphospho)-2-C-methyl-D-erythritol + ADP + H+  (cytosol)
   Genes: WP_006726642.1

10. 2-C-methyl-D-erythritol 2,4-cyclodiphosphate synthase, EC 4.6.1.12
   2-phospho-4-(cytidine 5'-diphospho)-2-C-methyl-D-erythritol => 2-C-methyl-D-erythritol 2,4-cyclodiphosphate + CMP  (cytosol)
   Genes: WP_006728394.1

11. 2C-methyl-D-erythritol 2,4 cyclodiphosphate dehydratase
   2-C-methyl-D-erythritol 2,4-cyclodiphosphate + NADH => 1-hydroxy-2-methyl-2-(E)-butenyl 4-diphosphate + H2O + NAD+  (cytosol)
   Genes: WP_085942906.1

12. 1-hydroxy-2-methyl-2-(E)-butenyl 4-diphosphate reductase (dmpp), EC 1.17.1.2
   H+ + 1-hydroxy-2-methyl-2-(E)-butenyl 4-diphosphate + NADH => Dimethylallyl diphosphate + H2O + NAD+  (cytosol)
   Genes: WP_006725274.1 or WP_040300146.1

13. Dimethylallyltranstransferase, EC 2.5.1.1
   Dimethylallyl diphosphate + Isopentenyl diphosphate => Geranyl diphosphate + Diphosphate  (cytosol)
   Genes: WP_006724399.1 or WP_006726644.1

14. Geranyltranstransferase, EC 2.5.1.10
   Geranyl diphosphate + Isopentenyl diphosphate => Farnesyl diphosphate + Diphosphate  (cytosol)
   Genes: WP_006724399.1 or WP_006724812.1 or WP_006726644.1

15. Heme O synthase, EC 2.5.1.-
   Farnesyl diphosphate + H2O + Protoheme => Heme O + Diphosphate  (cytosol)
   Genes: WP_006726763.1

16. Octaprenyl pyrophosphate synthase, EC 2.5.1.90
   Farnesyl diphosphate + 5 Isopentenyl diphosphate => All-trans-Octaprenyl diphosphate + 5 Diphosphate  (cytosol)
   Genes: WP_006726644.1

17. 1,4-dihydroxy-2-naphthoate octaprenyltransferase
   1,4-Dihydroxy-2-naphthoate + All-trans-Octaprenyl diphosphate => 2-Demethylmenaquinone 8 + CO2 + H+ + Diphosphate  (cytosol)

18. S-adenosylmethione:2-demethylmenaquinone methyltransferase
   2-Demethylmenaquinone 8 + S-Adenosyl-L-methionine => S-Adenosyl-L-homocysteine + H+ + Menaquinone 8  (cytosol)
   Genes: WP_006724983.1 or WP_006728185.1

19. L-aspartate oxidase
   L-Aspartate + Menaquinone 8 => H+ + Iminoaspartate + Menaquinol 8  (cytosol)
   Genes: WP_085942950.1

20. Quinolinate synthase, EC 2.5.1.72
   Dihydroxyacetone phosphate + Iminoaspartate => 2 H2O + Phosphate + Quinolinate  (cytosol)
   Genes: WP_085942949.1

21. Nicotinate-nucleotide diphosphorylase (carboxylating), EC 2.4.2.19
   2 H+ + 5-Phospho-alpha-D-ribose 1-diphosphate + Quinolinate => CO2 + Nicotinate D-ribonucleotide + Diphosphate  (cytosol)
   Genes: WP_085942943.1

22. Hydroxybenzoate octaprenyltransferase, EC 2.5.1.39
   4-Hydroxybenzoate + All-trans-Octaprenyl diphosphate => 3-Octaprenyl-4-hydroxybenzoate + Diphosphate  (cytosol)
   Genes: WP_006726683.1

23. Octaprenyl-hydroxybenzoate decarboxylase, EC 4.1.1.98
   3-Octaprenyl-4-hydroxybenzoate + H+ => 2-Octaprenylphenol + CO2  (cytosol)

24. 2-Octaprenylphenol hydroxylase
   2-Octaprenylphenol + 0.5 O2 => 2-Octaprenyl-6-hydroxyphenol  (cytosol)
   Genes: WP_006724984.1

25. Undecaprenyl diphosphate synthase, EC 2.5.1, 2.5.1.31, 2.5.1.
   Farnesyl diphosphate + 8 Isopentenyl diphosphate => 8 Diphosphate + Undecaprenyl diphosphate  (cytosol)
   Genes: WP_006728460.1

26. Isopentenyl-diphosphate D-isomerase, EC 5.3.3.2
   Isopentenyl diphosphate <=> Dimethylallyl diphosphate  (cytosol)
   Genes: WP_006724827.1

27. 1-hydroxy-2-methyl-2-(E)-butenyl 4-diphosphate reductase (ipdp), EC 1.17.1.2
   H+ + 1-hydroxy-2-methyl-2-(E)-butenyl 4-diphosphate + NADH => H2O + Isopentenyl diphosphate + NAD+  (cytosol)
   Genes: WP_006725274.1 or WP_040300146.1

28. Pyridoxine 5'-phosphate synthase
   1-deoxy-D-xylulose 5-phosphate + NAD+ + O-Phospho-4-hydroxy-L-threonine => CO2 + H+ + 2 H2O + NADH + Pyridoxine 5'-phosphate + Phosphate  (cytosol)
   Genes: WP_006726009.1 and WP_006727448.1

29. Pyridoxine 5'-phosphate oxidase, EC 1.4.3.5
   O2 + Pyridoxine 5'-phosphate => Hydrogen peroxide + Pyridoxal 5'-phosphate  (cytosol)
   Genes: WP_083872919.1

30. D-alanine transaminase
   D-Alanine + Pyridoxal 5'-phosphate => Pyridoxamine 5'-phosphate + Pyruvate  (cytosol)
   Genes: WP_006727508.1

31. Hypothetical enyme, EC 3.1.3.74
   H2O + Pyridoxamine 5'-phosphate => Phosphate + Pyridoxamine  (cytosol)

32. Pyridoxamine kinase, EC 2.7.1.35
   ATP + Pyridoxamine => ADP + H+ + Pyridoxamine 5'-phosphate  (cytosol)
   Genes: WP_006724238.1

33. Pyridoxamine 5'-phosphate oxidase, EC 1.4.3.5
   H2O + O2 + Pyridoxamine 5'-phosphate => Hydrogen peroxide + Ammonium + Pyridoxal 5'-phosphate  (cytosol)
   Genes: WP_083872919.1

34. Alanine transaminase
   L-Alanine + Pyridoxal 5'-phosphate => Pyridoxamine 5'-phosphate + Pyruvate  (cytosol)
   Genes: WP_006727508.1

35. Pyridoxal 5-phosphate phosphatase, EC 3.1.3.74
   H2O + Pyridoxal 5'-phosphate => Phosphate + Pyridoxal  (cytosol)
   Genes: WP_006724238.1 or WP_006727685.1

36. Pyridoxal kinase, EC 2.7.1.35
   ATP + Pyridoxal => ADP + H+ + Pyridoxal 5'-phosphate  (cytosol)
   Genes: WP_006724238.1

37. Pyridoxine 5-phosphate phosphatase, EC 3.1.3.74
   H2O + Pyridoxine 5'-phosphate => Phosphate + Pyridoxine  (cytosol)
   Genes: WP_006724238.1

38. Pyridoxine kinase, EC 2.7.1.35
   ATP + Pyridoxine => ADP + H+ + Pyridoxine 5'-phosphate  (cytosol)
   Genes: WP_006724238.1

39. Thiazole phosphate synthesis
   ATP + L-Cysteine + 1-deoxy-D-xylulose 5-phosphate + L-Tyrosine => 4-Methyl-5-(2-phosphoethyl)-thiazole + L-Alanine + AMP + CO2 + H+ + H2O + Diphosphate + 4-Hydroxy-benzyl alcohol  (cytosol)
   Genes: WP_006724267.1 or WP_006724269.1

40. Thiamine-phosphate diphosphorylase, EC 2.5.1.3
   2-Methyl-4-amino-5-hydroxymethylpyrimidine diphosphate + 4-Methyl-5-(2-phosphoethyl)-thiazole + H+ => Diphosphate + Thiamin monophosphate  (cytosol)
   Genes: WP_006724266.1

41. Thiamine-phosphate kinase, EC 2.7.4.16
   ATP + Thiamin monophosphate => ADP + Thiamine diphosphate  (cytosol)

42. Gamma-glutamylcysteine synthetase, EC 6.3.2.2
   ATP + L-Cysteine + L-Glutamate => ADP + Gamma-L-Glutamyl-L-cysteine + H+ + Phosphate  (cytosol)

43. Glutathione synthetase, EC 6.3.2.3
   ATP + Gamma-L-Glutamyl-L-cysteine + Glycine => ADP + Reduced glutathione + H+ + Phosphate  (cytosol)
   Genes: WP_006725006.1

44. Formaldehyde glutathione ligase (spontaneous), EC 4.4.1.22
   Formaldehyde + Reduced glutathione <=> Hydroxymethylglutathione  (cytosol)
   Genes: none (spontaneous)

45. Formaldehyde dehydrogenase, EC 1.1.1, 1.1.1.284
   Hydroxymethylglutathione + NAD+ <=> S-Formylglutathione + H+ + NADH  (cytosol)
   Genes: WP_006726211.1

46. S-Formylglutathione hydralase, EC 3.1.2.12
   S-Formylglutathione + H2O => Formate + Reduced glutathione + H+  (cytosol)
   Genes: WP_006726206.1

47. Glutathione oxidoreductase, EC 1.8.1.7
   Oxidized glutathione + H+ + NADPH <=> 2 Reduced glutathione + NADP+  (cytosol)
   Genes: WP_006726071.1

48. Glutamyl-tRNA synthetase, EC 6.1.1.24
   ATP + L-Glutamate + TRNA (Glu) => AMP + L-Glutamyl-tRNA(Glu) + Diphosphate  (cytosol)
   Genes: WP_006727002.1 or WP_006728761.1

49. Glutamyl-tRNA reductase, EC 1.2.1.70
   L-Glutamyl-tRNA(Glu) + H+ + NADPH => L-Glutamate 1-semialdehyde + NADP+ + TRNA (Glu)  (cytosol)

50. Glutamate-1-semialdehyde aminotransferase, EC 5.4.3.8
   L-Glutamate 1-semialdehyde <=> 5-Amino-4-oxopentanoate  (cytosol)

51. Porphobilinogen synthase, EC 4.2.1.24
   2 5-Amino-4-oxopentanoate => H+ + 2 H2O + Porphobilinogen  (cytosol)
   Genes: WP_006727503.1

52. Hydroxymethylbilane synthase, EC 4.3.1.8
   H2O + 4 Porphobilinogen => Hydroxymethylbilane + 4 Ammonium  (cytosol)

53. Uroporphyrinogen-III synthase, EC 4.2.1.75
   Hydroxymethylbilane => H2O + Uroporphyrinogen III  (cytosol)
   Genes: WP_040300011.1

54. Uroporphyrinogen methyltransferase, EC 2.1.1.107
   2 S-Adenosyl-L-methionine + Uroporphyrinogen III => 2 S-Adenosyl-L-homocysteine + Dihydrosirohydrochlorin + H+  (cytosol)
   Genes: WP_006725342.1 or WP_006728379.1 or WP_040300011.1

55. Sirohydrochlorin dehydrogenase (NAD), EC 1.3.1.76
   Dihydrosirohydrochlorin + NAD+ => H+ + NADH + Sirohydrochlorin  (cytosol)
   Genes: WP_006725342.1 or WP_006728379.1

56. Sirohydrochlorin ferrochelatase, EC 4.99.1.4
   Fe2+ + Sirohydrochlorin => 3 H+ + Siroheme  (cytosol)
   Genes: WP_006725342.1 or WP_006728379.1

57. Uroporphyrinogen decarboxylase (uroporphyrinogen III), EC 4.1.1.37
   4 H+ + Uroporphyrinogen III => 4 CO2 + Coproporphyrinogen III  (cytosol)
   Genes: WP_006724215.1

58. Coproporphyrinogen oxidase (O2 required), EC 1.3.3.3
   Coproporphyrinogen III + 2 H+ + O2 => 2 CO2 + 2 H2O + Protoporphyrinogen IX  (cytosol)
   Genes: WP_006725628.1

59. Protoporphyrinogen oxidase (aerobic), EC 1.3.3.4
   1.5 O2 + Protoporphyrinogen IX => 3 H2O + Protoporphyrin  (cytosol)
   Genes: WP_006724216.1 or WP_006728530.1 or WP_006728730.1

60. Ferrochelatase, EC 4.99.1.1
   Fe2+ + Protoporphyrin => 2 H+ + Protoheme  (cytosol)
   Genes: WP_006726895.1

61. Protoporphyrinogen oxidase (anaerobic), EC 1.3.3.4
   3 Fumarate + Protoporphyrinogen IX => Protoporphyrin + 3 Succinate  (cytosol)
   Genes: WP_006728530.1

62. Oxygen Independent coproporphyrinogen-III oxidase, EC 1.3.99.22
   2 S-Adenosyl-L-methionine + Coproporphyrinogen III => 2 CO2 + 2 5'-Deoxyadenosine + 2 L-Methionine + Protoporphyrinogen IX  (cytosol)
   Genes: WP_006726177.1 or WP_083872836.1

63. 5'-deoxyadenosine nuclosidase
   5'-Deoxyadenosine + H2O => 5'-deoxyribose + Adenine  (cytosol)
   Genes: WP_006725031.1

64. O-Phospho-4-hydroxy-L-threonine:2-oxoglutarate aminotransferase, EC 2.6.1.52
   L-Glutamate + 2-Oxo-3-hydroxy-4-phosphobutanoate <=> 2-Oxoglutarate + O-Phospho-4-hydroxy-L-threonine  (cytosol)

65. 4-Hydroxy-L-threonine synthase, EC 4.2.3.1
   H2O + O-Phospho-4-hydroxy-L-threonine => 4-Hydroxy-L-threonine + Phosphate  (cytosol)
   Genes: WP_006728053.1 or WP_040300795.1

66. 4-Hydroxy-L-threonine kinase, EC 2.7.1
   4-Hydroxy-L-threonine + ATP => ADP + H+ + O-Phospho-4-hydroxy-L-threonine  (cytosol)

67. S-adenosylmethione:2-demthylmenaquinole methyltransferase (menaquinone 8), EC 2.1.1.163
   2-Demethylmenaquinol 8 + S-Adenosyl-L-methionine => S-Adenosyl-L-homocysteine + H+ + Menaquinol 8  (cytosol)
   Genes: WP_006724983.1 or WP_006728355.1

68. 4-amino-2-methyl-5-phosphomethylpyrimidine synthetase
   5-amino-1-(5-phospho-D-ribosyl)imidazole + H2O => 4-Amino-2-methyl-5-phosphomethylpyrimidine + 2 Formate + 4 H+  (cytosol)
   Genes: WP_006724270.1

69. Phosphomethylpyrimidine kinase, EC 2.7.4.7
   4-Amino-2-methyl-5-phosphomethylpyrimidine + ATP => 2-Methyl-4-amino-5-hydroxymethylpyrimidine diphosphate + ADP  (cytosol)
   Genes: WP_040299554.1

70. 4-amino-2-methyl-5-phosphomethylpyrimidine synthetase
   5-amino-1-(5-phospho-D-ribosyl)imidazole + H2O + NAD+ => 4-Amino-2-methyl-5-phosphomethylpyrimidine + 2 Formate + 3 H+ + NADH  (cytosol)
   Genes: WP_006724270.1

71. L-aspartate oxidase
   L-Aspartate + Ubiquinone-8 => H+ + Iminoaspartate + Ubiquinol-8  (cytosol)
   Genes: WP_085942950.1

72. L-aspartate oxidase, EC 1.5.99
   L-Aspartate + Fumarate => H+ + Iminoaspartate + Succinate  (cytosol)
   Genes: WP_085942950.1

73. L-aspartate oxidase, EC 1.4.3.16
   L-Aspartate + O2 => H+ + Hydrogen peroxide + Iminoaspartate  (cytosol)
   Genes: WP_085942950.1

74. Biotin synthase, EC 2.8.1.6
   Dethiobiotin + 2 Sulfur <=> Biotin + Hydrogen sulfide  (cytosol)

75. 3,4-Dihydroxy-2-butanone-4-phosphate synthase, EC 4.1.99.12
   D-Ribulose 5-phosphate => 3,4-dihydroxy-2-butanone 4-phosphate + Formate + H+  (cytosol)
   Genes: WP_006726338.1 or WP_006726742.1

76. Riboflavin synthase, EC 2.5.1.78
   4-(1-D-Ribitylamino)-5-aminouracil + 3,4-dihydroxy-2-butanone 4-phosphate => 6,7-Dimethyl-8-(1-D-ribityl)lumazine + 2 H2O + Phosphate  (cytosol)
   Genes: WP_006727512.1 or WP_006728157.1

77. Riboflavin synthase, EC 2.5.1.9
   2 6,7-Dimethyl-8-(1-D-ribityl)lumazine => 4-(1-D-Ribitylamino)-5-aminouracil + Riboflavin  (cytosol)

78. Riboflavin kinase, EC 2.7.1.26
   ATP + Riboflavin => ADP + FMN + H+  (cytosol)
   Genes: WP_006725314.1 or WP_006726597.1

79. FMN adenylyltransferase, EC 2.7.7.2
   ATP + FMN + H+ => FAD + Diphosphate  (cytosol)
   Genes: WP_006726597.1

80. FMN reductase, EC 1.5.1.42
   FMN + H+ + NADH => Reduced FMN + NAD+  (cytosol)
   Genes: WP_006725565.1 or WP_006725908.1

81. FMN reductase, EC 1.5.1.39
   FMN + H+ + NADPH => Reduced FMN + NADP+  (cytosol)
   Genes: WP_006725908.1

82. 1,4-dihydroxy-2-napthoyl-CoA synthase
   H+ + O-Succinylbenzoyl-CoA => 1,4-dihydroxy-2-napthoyl-CoA + H2O  (cytosol)

83. 1,4-dihydroxy-2-napthoyl-CoA thioesterase
   1,4-dihydroxy-2-napthoyl-CoA + H2O => CoA + 1,4-Dihydroxy-2-naphthoate + H+  (cytosol)
   Genes: WP_006726826.1

84. 1-Deoxy-D-xylulose kinase, EC 2.7.1
   ATP + 1-deoxy-D-xylulose => ADP + 1-deoxy-D-xylulose 5-phosphate + H+  (cytosol)
   Genes: WP_006726995.1

85. Erythrose 4-phosphate dehydrogenase, EC 1.2.1.72
   D-Erythrose 4-phosphate + H2O + NAD+ <=> 4-Phospho-D-erythronate + 2 H+ + NADH  (cytosol)
   Genes: WP_006726846.1

86. Erythronate 4-phosphate (4per) dehydrogenase, EC 1.1.1.290
   4-Phospho-D-erythronate + NAD+ <=> H+ + NADH + 2-Oxo-3-hydroxy-4-phosphobutanoate  (cytosol)

87. GDP diphosphokinase, EC 2.7.6.5
   ATP + GDP => AMP + H+ + Guanosine 3',5'-bis(diphosphate)  (cytosol)
   Genes: WP_006727367.1

88. Guanosine-3',5'-bis(diphosphate) 3'-diphosphatase, EC 3.1.7.2
   H2O + Guanosine 3',5'-bis(diphosphate) => GDP + Diphosphate  (cytosol)
   Genes: WP_006727367.1

89. Glutathione hydralase (periplasmic), EC 3.4.19, 3.4.19.13
   Reduced glutathione + H2O => Cys-Gly + L-Glutamate  (periplasm)
   Genes: WP_006725389.1

90. GTP cyclohydrolase I, EC 3.5.4.16
   GTP + H2O => 2-Amino-4-hydroxy-6-(erythro-1,2,3-trihydroxypropyl)dihydropteridine triphosphate + Formate + H+  (cytosol)
   Genes: WP_006725680.1 or WP_006728436.1

91. Dihydroneopterin triphosphate pyrophosphatase, EC 3.6.1.67
   2-Amino-4-hydroxy-6-(erythro-1,2,3-trihydroxypropyl)dihydropteridine triphosphate + H2O => Dihydroneopterin monophosphate + H+ + Diphosphate  (cytosol)
   Genes: WP_006724330.1 or WP_006727207.1 or WP_006727395.1 or WP_006728747.1 or WP_040299951.1

92. Dihydroneopterin monophosphate dephosphorylase, EC 3.6.1.-
   Dihydroneopterin monophosphate + H2O => Dihydroneopterin + Phosphate  (cytosol)
   Genes: WP_006724330.1 or WP_006727009.1 or WP_006727207.1 or WP_006727395.1 or WP_040299951.1

93. Dihydroneopterin aldolase reversible, EC 4.1.2.25
   Dihydroneopterin <=> 6-hydroxymethyl dihydropterin + Glycolaldehyde  (cytosol)

94. 6-hydroxymethyl-dihydropterin pyrophosphokinase, EC 2.7.6.3
   6-hydroxymethyl dihydropterin + ATP => 6-hydroxymethyl-dihydropterin pyrophosphate + AMP + H+  (cytosol)
   Genes: WP_040299942.1

95. GTP cyclohydrolase II (25drapp), EC 3.5.4.25
   GTP + 3 H2O => 2,5-Diamino-6-(ribosylamino)-4-(3H)-pyrimidinone 5'-phosphate + Formate + 2 H+ + Diphosphate  (cytosol)
   Genes: WP_006726742.1

96. Diaminohydroxyphosphoribosylaminopryrimidine deaminase (25drapp), EC 3.5.4.26
   2,5-Diamino-6-(ribosylamino)-4-(3H)-pyrimidinone 5'-phosphate + H+ + H2O => 5-Amino-6-(5'-phosphoribosylamino)uracil + Ammonium  (cytosol)
   Genes: WP_040300465.1

97. 5-amino-6-(5-phosphoribosylamino)uracil reductase, EC 1.1.1.193
   5-Amino-6-(5'-phosphoribosylamino)uracil + H+ + NADPH => 5-Amino-6-(5'-phosphoribitylamino)uracil + NADP+  (cytosol)
   Genes: WP_040300465.1

98. Pyrimidine phosphatase, EC 3.1.3.-
   5-Amino-6-(5'-phosphoribitylamino)uracil + H2O => 4-(1-D-Ribitylamino)-5-aminouracil + Phosphate  (cytosol)

99. GTP diphosphokinase, EC 2.7.6.5
   ATP + GTP => AMP + Guanosine 3'-diphosphate 5'-triphosphate + H+  (cytosol)
   Genes: WP_006727367.1

100. Guanosine 3'-diphosphate 5'-triphosphate 3'-diphosphatase, EC 3.1.7.2
   Guanosine 3'-diphosphate 5'-triphosphate + H2O => GTP + Diphosphate  (cytosol)

101. Hydroxymethylpyrimidine kinase (ATP), EC 2.7.1.49
   4-Amino-5-hydroxymethyl-2-methylpyrimidine + ATP => 4-Amino-2-methyl-5-phosphomethylpyrimidine + ADP + H+  (cytosol)
   Genes: WP_006724238.1 or WP_040299554.1

102. Isochorismate synthase, EC 5.4.4.2
   Chorismate <=> Isochorismate  (cytosol)

103. Isochorismatase, EC 3.3.2.1
   H2O + Isochorismate => 2,3-Dihydro-2,3-dihydroxybenzoate + Pyruvate  (cytosol)

104. 2,3-dihydro-2,3-dihydroxybenzoate dehydrogenase, EC 1.3.1.28
   2,3-Dihydro-2,3-dihydroxybenzoate + NAD+ <=> 2,3-Dihydroxybenzoate + H+ + NADH  (cytosol)
   Genes: WP_006727413.1

105. 2,3-dihydroxybenzoate adenylate synthase, EC 2.7.7.58
   2,3-Dihydroxybenzoate + ATP + H+ => (2,3-Dihydroxybenzoyl)adenylate + Diphosphate  (cytosol)

106. Enterochelin synthase
   3 (2,3-Dihydroxybenzoyl)adenylate + 3 L-seryl-AMP => 6 AMP + Enterochelin + 9 H+  (cytosol)
   Genes: WP_006725369.1

107. Lipoyl(octanoyl) transferase
   H+ + Octanoyl-ACP (n-C8:0ACP) => Acyl carrier protein + Octanoate (protein bound)  (cytosol)
   Genes: WP_006726216.1

108. Lipoate synthase
   [4Fe-4S] iron-sulfur cluster + 2 S-Adenosyl-L-methionine + H+ + NAD+ + Octanoate (protein bound) => [2Fe-2S] iron-sulfur cluster + 2 5'-Deoxyadenosine + 2 Fe2+ + Lipoate (protein bound) + 2 L-Methionine + NADH  (cytosol)
   Genes: WP_006728398.1

109. Biotin synthase
   [2Fe-2S] iron-sulfur cluster + S-Adenosyl-L-methionine + Dethiobiotin => [2Fe-1S] desulfurated iron-sulfur cluster + Biotin + 5'-Deoxyadenosine + H+ + L-Methionine  (cytosol)

110. ISC [2Fe-2S] regeneration
   [2Fe-1S] desulfurated iron-sulfur cluster + IscS with bound sulfur + IscU scaffold protein => 4 H+ + IscS sulfur acceptor protein + IscU with bound [2Fe-2S] cluster  (cytosol)
   Genes: WP_006728435.1 and WP_006728557.1

111. ISC Cysteine desulfuration
   L-Cysteine + IscS sulfur acceptor protein => L-Alanine + IscS with bound sulfur  (cytosol)
   Genes: WP_006728557.1

112. ISC [2Fe-2S] Synthesis II
   FADH2 + 2 Fe2+ + 2 IscS with bound sulfur + IscU with bound [2Fe-2S] cluster => FAD + 6 H+ + 2 IscS sulfur acceptor protein + IscU with two bound [2Fe-2S] clusters  (cytosol)
   Genes: WP_006728435.1 and WP_006728557.1

113. ISC [4Fe-4S] Reduction
   FADH2 + 2 H+ + IscU with two bound [2Fe-2S] clusters => FAD + IscU with bound [4Fe-4S] cluster  (cytosol)
   Genes: WP_006728435.1 and WP_006728557.1

114. ISC [4Fe-4S] Transfer
   4 H+ + IscU with bound [4Fe-4S] cluster => [4Fe-4S] iron-sulfur cluster + IscU scaffold protein  (cytosol)
   Genes: WP_006728435.1 and WP_006728557.1

115. ISC [2Fe-2S] Transfer
   4 H+ + IscU with bound [2Fe-2S] cluster => [2Fe-2S] iron-sulfur cluster + IscU scaffold protein  (cytosol)
   Genes: WP_006728435.1 and WP_006728557.1

116. SUF [2Fe-2S] regeneration
   [2Fe-1S] desulfurated iron-sulfur cluster + ATP + H2O + SufBCD scaffold complex + SufSE with bound sulfur => ADP + 5 H+ + Phosphate + SufBCD with bound [2Fe-2S] cluster + SufSE sulfur acceptor complex  (cytosol)
   Genes: WP_006727222.1 and WP_006728552.1 and WP_006728553.1 and WP_006728554.1 and WP_006728556.1

117. SUF [2Fe-2S] Transfer
   4 H+ + SufBCD with bound [2Fe-2S] cluster => [2Fe-2S] iron-sulfur cluster + SufBCD scaffold complex  (cytosol)
   Genes: (WP_006728545.1 and WP_006728553.1 and WP_006728554.1 and WP_006728556.1) or (WP_006728553.1 and WP_006728554.1 and WP_006728556.1 and WP_006728587.1)

118. SUF Cysteine desulfuration
   L-Cysteine + SufSE sulfur acceptor complex => L-Alanine + SufSE with bound sulfur  (cytosol)
   Genes: (WP_006725140.1 and WP_006727222.1) or (WP_006727222.1 and WP_006728552.1)

119. 3-methyl-2-oxobutanoate hydroxymethyltransferase, EC 2.1.2.11
   3-Methyl-2-oxobutanoate + H2O + 5,10-Methylenetetrahydrofolate => 2-Dehydropantoate + 5,6,7,8-Tetrahydrofolate  (cytosol)
   Genes: WP_006725971.1

120. 2-dehydropantoate 2-reductase, EC 1.1.1.169
   2-Dehydropantoate + H+ + NADPH => NADP+ + (R)-Pantoate  (cytosol)

121. Pantothenate synthase, EC 6.3.2.1
   Beta-Alanine + ATP + (R)-Pantoate => AMP + H+ + (R)-Pantothenate + Diphosphate  (cytosol)
   Genes: WP_006725972.1

122. Pantothenate kinase, EC 2.7.1.33
   ATP + (R)-Pantothenate => D-4'-Phosphopantothenate + ADP + H+  (cytosol)
   Genes: WP_040299255.1

123. Phosphopantothenate-cysteine ligase, EC 6.3.2.5
   D-4'-Phosphopantothenate + CTP + L-Cysteine => N-((R)-4-Phosphopantothenoyl)-L-cysteine + CMP + H+ + Diphosphate  (cytosol)
   Genes: WP_006724988.1

124. Phosphopantothenoylcysteine decarboxylase, EC 4.1.1.36
   N-((R)-4-Phosphopantothenoyl)-L-cysteine + H+ => CO2 + Pantetheine 4'-phosphate  (cytosol)
   Genes: WP_006724988.1

125. Pantetheine-phosphate adenylyltransferase, EC 2.7.7.3
   ATP + H+ + Pantetheine 4'-phosphate => Dephospho-CoA + Diphosphate  (cytosol)
   Genes: WP_006727706.1

126. Dephospho-CoA kinase, EC 2.7.1.24
   ATP + Dephospho-CoA => ADP + CoA + H+  (cytosol)
   Genes: WP_006724211.1

127. NAD diphosphatase, EC 3.6.1.9
   H2O + NAD+ => AMP + 2 H+ + NMN  (cytosol)
   Genes: WP_006725244.1 or WP_085942925.1

128. Nicotinamide-nucleotide adenylyltransferase, EC 2.7.7.18
   ATP + H+ + NMN => NAD+ + Diphosphate  (cytosol)
   Genes: WP_006724336.1

129. NAD kinase, EC 2.7.1.23
   ATP + NAD+ => ADP + H+ + NADP+  (cytosol)
   Genes: WP_006727657.1

130. NAD synthase (nh3), EC 6.3.1.5
   ATP + Deamino-NAD+ + Ammonium => AMP + H+ + NAD+ + Diphosphate  (cytosol)
   Genes: WP_006726077.1

131. Nicotinamidase, EC 3.5.1.19
   H2O + Nicotinamide => Nicotinate + Ammonium  (cytosol)
   Genes: WP_006725482.1 or WP_040299971.1

132. Nicotinic acid mononucleotide pyrophosphorylase, EC 6.3.4.21
   ATP + H2O + Nicotinate + 5-Phospho-alpha-D-ribose 1-diphosphate => ADP + Nicotinate D-ribonucleotide + Phosphate + Diphosphate  (cytosol)
   Genes: WP_006725206.1

133. (L-seryl)adenylate synthase
   ATP + H+ + L-Serine <=> Diphosphate + L-seryl-AMP  (cytosol)
   Genes: WP_006727067.1

134. Thiamine kinase, EC 2.7.1.89
   ATP + Thiamin => ADP + H+ + Thiamin monophosphate  (cytosol)

Genes: WP_006728053.1, WP_040300795.1, WP_006725031.1, WP_006726886.1, WP_083872946.1, WP_006727508.1, WP_006724983.1, WP_006728355.1, WP_006728185.1, WP_006724270.1, WP_040300465.1, WP_085942950.1, WP_006726642.1, WP_006725628.1, WP_006726177.1, WP_083872836.1, WP_006726338.1, WP_006726742.1, WP_006727413.1, WP_006725987.1, WP_040299341.1, WP_006726826.1, WP_085942928.1, WP_006724399.1, WP_006726644.1, WP_006725274.1, WP_040300146.1, WP_006724330.1, WP_006727009.1, WP_006727207.1, WP_006727395.1, WP_040299951.1, WP_006728747.1, WP_006724211.1, WP_006724507.1, WP_006724852.1, WP_006726724.1, WP_006726995.1, WP_006726846.1, WP_006725369.1, WP_006726211.1, WP_006726895.1, WP_006726597.1, WP_006725565.1, WP_006725908.1, WP_006727367.1, WP_006727002.1, WP_006728761.1, WP_006724812.1, WP_006726071.1, WP_006725389.1, WP_006725006.1, WP_006725680.1, WP_006728436.1, WP_006726683.1, WP_006726763.1, WP_006724238.1, WP_040299554.1, WP_040299942.1, WP_006728435.1, WP_006728557.1, WP_006724827.1, WP_006726216.1, WP_006728398.1, WP_085942906.1, WP_006728394.1, WP_006725971.1, WP_006725244.1, WP_085942925.1, WP_006727657.1, WP_006726077.1, WP_006725206.1, WP_006724336.1, WP_006725482.1, WP_040299971.1, WP_085942943.1, WP_006724984.1, WP_006725972.1, WP_083872919.1, WP_006726009.1, WP_006727448.1, WP_040299255.1, WP_006727503.1, WP_006724988.1, WP_006724216.1, WP_006728530.1, WP_006728730.1, WP_006727706.1, WP_006727685.1, WP_085942949.1, WP_006725314.1, WP_006727512.1, WP_006728157.1, WP_006727222.1, WP_006728552.1, WP_006728553.1, WP_006728554.1, WP_006728556.1, WP_006728545.1, WP_006728587.1, WP_006725140.1, WP_006727067.1, WP_006726206.1, WP_006725342.1, WP_006728379.1, WP_006724267.1, WP_006724269.1, WP_006724266.1, WP_006728460.1, WP_040300011.1, WP_006724215.1